Bradi3g55680 targets
Brachypodium distachyon, PlantRegMap

Method: promoter scan with the factor's binding motif, no further support

Genes with the motif in their promoter (403):
Bradi4g23490, Bradi1g50060, Bradi5g01518, Bradi1g77485, Bradi5g18000, Bradi1g37280, Bradi3g17033, Bradi2g45070, Bradi3g44315, Bradi4g36880, Bradi2g07590, Bradi1g36277, Bradi3g07850, Bradi1g77491, Bradi4g10280, Bradi3g08910, Bradi5g11082, Bradi1g21170, Bradi3g58067, Bradi3g55740, Bradi4g17280, Bradi2g00310, Bradi2g24880, Bradi4g13556, Bradi3g33140,
Bradi4g30726, Bradi3g13117, Bradi3g15283, Bradi2g22340, Bradi2g18449, Bradi5g21492, Bradi5g02047, Bradi1g57337, Bradi5g23010, Bradi1g71330, Bradi4g02587, Bradi1g48670, Bradi4g13420, Bradi3g04480, Bradi1g46160, Bradi5g06447, Bradi2g51890, Bradi1g28507, Bradi2g34460, Bradi3g04154, Bradi4g24100, Bradi1g14190, Bradi4g13798, Bradi1g01257, Bradi5g22138,
Bradi1g54390, Bradi2g48956, Bradi3g22580, Bradi3g45940, Bradi4g27580, Bradi1g32860, Bradi2g16467, Bradi1g30355, Bradi5g12617, Bradi1g54983, Bradi4g06512, Bradi1g34867, Bradi2g57010, Bradi1g15720, Bradi3g10360, Bradi5g16490, Bradi2g10260, Bradi1g47557, Bradi2g34940, Bradi1g29187, Bradi5g08895, Bradi2g53610, Bradi3g29191, Bradi5g09090, Bradi4g00363,
Bradi4g38980, Bradi1g24070, Bradi4g05903, Bradi5g08945, Bradi1g06090, Bradi4g33400, Bradi1g57890, Bradi4g21546, Bradi4g11747, Bradi4g22564, Bradi5g24227, Bradi4g41936, Bradi1g49281, Bradi2g35057, Bradi1g62980, Bradi2g04555, Bradi2g27904, Bradi5g07397, Bradi5g21570, Bradi3g04342, Bradi4g25022, Bradi1g36640, Bradi3g28838, Bradi1g13525, Bradi1g64978,
Bradi2g36350, Bradi5g13290, Bradi2g07370, Bradi3g09034, Bradi1g43510, Bradi3g08710, Bradi3g53907, Bradi4g17046, Bradi1g63277, Bradi2g32906, Bradi2g57150, Bradi4g29675, Bradi1g24404, Bradi1g16920, Bradi5g13199, Bradi3g41495, Bradi5g14860, Bradi4g02665, Bradi5g10490, Bradi2g06271, Bradi2g04180, Bradi1g58176, Bradi2g26500, Bradi4g10666, Bradi1g61470,
Bradi1g07683, Bradi3g10697, Bradi2g26115, Bradi2g03120, Bradi1g46550, Bradi3g22880, Bradi2g12412, Bradi2g48597, Bradi3g52480, Bradi3g34320, Bradi3g54870, Bradi1g17060, Bradi4g13224, Bradi1g48170, Bradi3g47671, Bradi1g04527, Bradi2g50010, Bradi3g30448, Bradi3g09423, Bradi1g39110, Bradi1g40780, Bradi5g18095, Bradi4g29436, Bradi2g04000, Bradi4g14970,
Bradi4g21735, Bradi2g02360, Bradi1g43820, Bradi3g07500, Bradi3g21280, Bradi4g29760, Bradi1g68690, Bradi1g50580, Bradi5g10411, Bradi3g56995, Bradi1g11900, Bradi5g17295, Bradi4g10260, Bradi2g14360, Bradi3g29200, Bradi4g36876, Bradi2g10490, Bradi3g18061, Bradi2g26627, Bradi5g01725, Bradi1g68320, Bradi5g05430, Bradi4g06300, Bradi2g53330, Bradi1g75601,
Bradi1g30020, Bradi3g15750, Bradi4g04220, Bradi3g30380, Bradi3g02830, Bradi2g59180, Bradi5g10495, Bradi2g60597, Bradi1g28790, Bradi5g20171, Bradi2g44957, Bradi2g04110, Bradi3g02940, Bradi2g39354, Bradi2g43310, Bradi2g04624, Bradi3g29450, Bradi5g00821, Bradi5g07740, Bradi1g24593, Bradi2g04980, Bradi3g47810, Bradi4g27400, Bradi1g71390, Bradi4g20840,
Bradi1g38670, Bradi3g21390, Bradi3g55340, Bradi3g40745, Bradi2g58780, Bradi3g11583, Bradi5g03651, Bradi4g14610, Bradi3g32340, Bradi1g19906, Bradi1g74541, Bradi3g05010, Bradi1g58087, Bradi3g13270, Bradi5g15790, Bradi2g48510, Bradi1g48318, Bradi1g64750, Bradi1g49310, Bradi4g36952, Bradi5g22478, Bradi2g14545, Bradi4g31110, Bradi2g40660, Bradi2g50660,
Bradi4g42692, Bradi5g01240, Bradi5g05200, Bradi2g44290, Bradi1g78230, Bradi3g27400, Bradi3g59030, Bradi1g26940, Bradi1g61030, Bradi4g02308, Bradi3g05780, Bradi4g33395, Bradi4g20179, Bradi2g37804, Bradi3g56617, Bradi1g71850, Bradi4g21811, Bradi4g43130, Bradi3g01390, Bradi1g16730, Bradi4g14601, Bradi3g05873, Bradi1g22105, Bradi1g28795, Bradi1g47626,
Bradi3g48480, Bradi3g08883, Bradi2g18325, Bradi5g25987, Bradi4g26287, Bradi3g48470, Bradi1g09243, Bradi1g09010, Bradi4g25028, Bradi4g14226, Bradi1g24297, Bradi5g27606, Bradi3g10490, Bradi1g03530, Bradi2g50900, Bradi2g60960, Bradi5g17290, Bradi1g55310, Bradi1g19920, Bradi4g43211, Bradi2g13032, Bradi1g42449, Bradi1g16880, Bradi3g59502, Bradi4g29260,
Bradi2g04480, Bradi2g30465, Bradi1g60276, Bradi2g57534, Bradi2g51200, Bradi2g04490, Bradi2g13337, Bradi5g16990, Bradi1g33230, Bradi1g63650, Bradi1g44640, Bradi1g44865, Bradi4g10970, Bradi4g38106, Bradi2g23955, Bradi5g21715, Bradi3g42197, Bradi5g20980, Bradi3g57000, Bradi1g27021, Bradi3g36777, Bradi2g04727, Bradi3g45310, Bradi4g25440, Bradi3g30265,
Bradi4g17463, Bradi1g21200, Bradi5g17132, Bradi1g34180, Bradi3g41100, Bradi4g02690, Bradi3g02487, Bradi4g32815, Bradi3g56421, Bradi3g04960, Bradi1g58230, Bradi5g00472, Bradi4g12814, Bradi1g59503, Bradi2g15860, Bradi3g33740, Bradi1g51599, Bradi2g51210, Bradi5g23910, Bradi3g31690, Bradi2g40670, Bradi2g07310, Bradi3g41360, Bradi4g06257, Bradi4g36790,
Bradi4g16720, Bradi1g56630, Bradi3g11230, Bradi3g41920, Bradi4g41942, Bradi1g28400, Bradi4g04500, Bradi2g07390, Bradi1g31307, Bradi1g14380, Bradi4g00230, Bradi4g16715, Bradi5g01235, Bradi1g53590, Bradi3g35670, Bradi2g01440, Bradi2g51340, Bradi2g04471, Bradi5g16310, Bradi2g25450, Bradi2g32062, Bradi1g55067, Bradi4g14975, Bradi2g18070, Bradi2g11640,
Bradi1g03520, Bradi5g25407, Bradi3g59780, Bradi1g02180, Bradi4g29330, Bradi3g30630, Bradi1g55420, Bradi1g17116, Bradi4g15330, Bradi4g31690, Bradi2g00780, Bradi1g75640, Bradi3g45373, Bradi1g57980, Bradi4g24400, Bradi1g76070, Bradi1g46660, Bradi3g40610, Bradi2g34470, Bradi3g58730, Bradi1g11680, Bradi4g32813, Bradi1g10017, Bradi2g50230, Bradi1g67730,
Bradi3g52410, Bradi2g07380, Bradi3g08810, Bradi4g10500, Bradi3g37486, Bradi2g25010, Bradi1g44170, Bradi5g03244, Bradi5g20780, Bradi3g31541, Bradi1g46960, Bradi1g54180, Bradi2g35184, Bradi4g40090, Bradi4g40222, Bradi2g03777, Bradi5g15475, Bradi4g36920, Bradi1g71624, Bradi1g47582, Bradi2g13290, Bradi2g37240, Bradi2g56620, Bradi1g46530, Bradi2g60545,
Bradi5g16280, Bradi2g16227, Bradi3g05900
